D-Amino acid metabolism - Psychroflexus sp. ALD_RP9
KEGG pathway psyd00470
Organism: Psychroflexus sp. ALD_RP9 (Prokaryotes > Bacteria > Bacteroidota > Psychroflexus)
The steps and any description are KEGG's general ones. This genome's genes are matched to them by orthology.
Only part of this genome's gene assignments is listed here.
Class: Metabolism > Metabolism of other amino acids

Reactions
  L-Arginine <=> D-Arginine (R00567, EC 5.1.1.10). Catalysed by amino-acid racemase: IMZ30_08675.
  L-Alanine <=> D-Alanine (R00401, EC 5.1.1.1). Catalysed by alanine racemase: alr (IMZ30_04530).
  D-Alanine => D-Alanyl-D-alanine. ATP + 2 D-Alanine <=> ADP + Orthophosphate + D-Alanyl-D-alanine (R01150, EC 6.3.2.4). Catalysed by D-alanine-D-alanine ligase: IMZ30_01180.
  L-Glutamine <=> D-Glutamine (R00579, EC 5.1.1.10). Catalysed by amino-acid racemase: IMZ30_08675.
  D-Glutamine => D-Glutamate. D-Glutamine + H2O <=> D-Glutamate + Ammonia (R01579, EC 3.5.1.2). Catalysed by glutaminase: IMZ30_02290.
  D-Glutamate => UDP-N-acetylmuramoyl-L-alanyl-D-glutamate. ATP + UDP-N-acetylmuramoyl-L-alanine + D-Glutamate <=> ADP + Orthophosphate + UDP-N-acetylmuramoyl-L-alanyl-D-glutamate (R02783, EC 6.3.2.9). Catalysed by UDP-N-acetylmuramoylalanine--D-glutamate ligase: murD (IMZ30_08605).
  L-Glutamate <=> D-Glutamate (R00260, EC 5.1.1.3). Catalysed by glutamate racemase: murI (IMZ30_07080).
  L-Serine <=> D-Serine (R00589, EC 5.1.1.10). Catalysed by amino-acid racemase: IMZ30_08675.
  L-Ornithine <=> D-Ornithine (R00672, EC 5.1.1.10). Catalysed by amino-acid racemase: IMZ30_08675.
  L-Cysteine <=> D-Cysteine (R00903, EC 5.1.1.10). Catalysed by amino-acid racemase: IMZ30_08675.
  LL-2,6-Diaminoheptanedioate <=> meso-2,6-Diaminoheptanedioate (R02735, EC 5.1.1.7). Catalysed by diaminopimelate epimerase: IMZ30_09880.
  meso-2,6-Diaminoheptanedioate => L-Lysine. meso-2,6-Diaminoheptanedioate <=> L-Lysine + CO2 (R00451, EC 4.1.1.20). Catalysed by diaminopimelate decarboxylase: lysA (IMZ30_01340).
  L-Lysine <=> D-Lysine (R00460, EC 5.1.1.10). Catalysed by amino-acid racemase: IMZ30_08675.
